# Coenzyme metabolism > tetrapyrrol biosynthesis > 5-aminolevulinic acid formation > glutamate-1-semialdehyde-2,1-aminomutase

Organism: Lactuca sativa
Source: MapMan bin assignment (PLAZA 5.0)

Genes assigned to this bin (1):
- Lsat_1_v5_gn_1_32701

Identifier: 7.12.1.4
Parent bin: Coenzyme metabolism > tetrapyrrol biosynthesis > 5-aminolevulinic acid formation
